# Phosphonate and phosphinate metabolism - Photobacterium sp. CCB-ST2H9
KEGG pathway phot00440
Organism: Photobacterium sp. CCB-ST2H9 (Prokaryotes > Bacteria > other Gammaproteobacteria > Photobacterium)
Derived from the reference map by orthology, which does not show that the pathway is active here.
Only part of this genome's gene assignments is listed here.
Class: Metabolism > Metabolism of other amino acids

Natural products containing carbon-phosphorous bonds, so-called C-P compounds, are derivatives of phosphonate and phosphinate with substitution of alkyl group for hydrogen of phosphorus-hydrogen bonds. C-P compounds have been found in many organisms, but only protists and bacteria, mostly Actinobacteria, have biosynthetic capacity. A common reaction in the biosynthetic pathway is C-P bond forming reaction from phosphoenolpyruvate (PEP) to phosphonopyruvate (PnPy) catalyzed by PEP phosphomutase. 2-Aminoethylphosphonate (AEP) is the most abundant C-P compound in the natural world. AEP derivatives include phosphonoprotein, phosphonoglycan, and phosphonolipid. Other known C-P compounds are bioactive substances used in medicine (antibiotics) and agriculture (herbicide) such as fosfomycin, FR-33289, rhizocticin, and bialaphos.

Reactions
2-Aminoethylphosphonate => Phosphonoacetaldehyde. 2-Aminoethylphosphonate + Pyruvate <=> Phosphonoacetaldehyde + L-Alanine (R04152, EC 2.6.1.37). Catalysed by 2-aminoethylphosphonate-pyruvate transaminase: phnW (L4174_008025).
(1R)-(2-Amino-1-hydroxyethyl)phosphonate => Phosphonoacetaldehyde. (1R)-(2-Amino-1-hydroxyethyl)phosphonate <=> Phosphonoacetaldehyde + Ammonia (R13195, EC 4.3.1.33). Catalysed by (R)-1-hydroxy-2-aminoethylphosphonate ammonia-lyase: L4174_008030.
